Folate biosynthesis in Alcanivorax pacificus W11 5
Subsystem of EMBL GEMs Alcanivorax pacificus W11 5, a genome-scale metabolic model of Alcanivorax pacificus W11 5. It holds 3 reactions and 2 genes.
The model file names no subsystems; reactions are grouped by the subsystem or pathway that their identifiers have in BiGG, VMH, KEGG or MetaCyc, so a group may be only a fragment of its pathway.

1. Dihydroneopterin aldolase (DHNPA_1)
   Dihydroneopterin → Glycolaldehyde + 2 Amino 4 hydroxy 6 hydroxymethyl 7 8 dihydropteridine  (cytosol)

2. Dihydropteroate synthase (DHPS)
   4-Aminobenzoate + 2 Amino 4 hydroxy 6 hydroxymethyl 7 8 dihydropteridine → Dihydropteroate + H2O  (cytosol)
   Genes: WP_082027755.1

3. PABB, EC 2.6.1.85
   Chorismate + Ammonium → 4-amino-4-deoxychorismate + H2O  (cytosol)
   Genes: WP_008735521.1

Genes: WP_082027755.1, WP_008735521.1